Organism: Caballeronia fortuita. Proteins placed by automatic annotation (unreviewed entries).

Sub-pathway: L-glutamate and succinate from L-arginine
Step 2 of 5: N-succinylarginine dihydrolase (EC 3.5.3.23). Genes: astB (AWB77_02455, A0A158B5E0)
  N(2)-succinyl-L-arginine + 2 H2O + 2 H(+) = N(2)-succinyl-L-ornithine + 2 NH4(+) + CO2 [RHEA:19533]
Step 4 of 5: succinylglutamate-semialdehyde dehydrogenase (EC 1.2.1.71). Genes: astD (AWB77_02456, A0A158B795)
  N-succinyl-L-glutamate 5-semialdehyde + NAD(+) + H2O = N-succinyl-L-glutamate + NADH + 2 H(+) [RHEA:10812]
Step 5 of 5: succinylglutamate desuccinylase (EC 3.5.1.96). Genes: astE (AWB77_02454, A0A158B5N4)
  N-succinyl-L-glutamate + H2O = L-glutamate + succinate [RHEA:15169]

Pathway: L-arginine degradation via AST pathway (amino-acid degradation) in Caballeronia fortuita.
